Organism: Mus musculus (translated from human by orthology)
Evidence: text mining, prediction, high-throughput screens or automatic expansion of pathway diagrams; not curated as such by hand

Text-mined or predicted regulation:
Esr1 (Estrogen receptor) regulates transcription of [this gene product] [HTRIdb, PAZAR, DoRothEA confidence D; PMID 18414489]
Transcription factors without a cited paper, each regulates transcription of [this gene product]: Ar, Cebpa, Ctcf, E2f1, Egr1, Ets1, Fos, Foxa1, Foxp1, Gata3, Hnf4a, Mitf, Spi1, Stat1, Tal1, Tfap2c [PAZAR, DoRothEA confidence D]; Gata6 [ReMap, DoRothEA confidence D]
Phosphorylation at Ser287 by Mtor [REACH, Sparser; PMID 22017877]
Phosphorylation at Ser291 by Mtor [Sparser; PMID 22017877]
Phosphorylation at Ser299 by Chka [REACH; PMID 22017875]

Target: Deptor
Identifier: Q570Y9
Protein name: DEP domain-containing mTOR-interacting protein